purine deoxyribonucleosides salvage

Organism: Coccomyxa subellipsoidea C-169
Source: CsubellipsoideaCyc 1.0 (computationally predicted pathway/genome database)

Identifier: PWY-7224
Pathway class: Metabolic Clusters; Purine Nucleotide Salvage
Evidence: computational

Summary:
Supporting evidence for this pathway in Coccomyxa subellipsoidea C-169: Enzyme(s) that catalyzes one or more of the key reactions in this pathway were predicted in Coccomyxa subellipsoidea C-169. 

Summary from MetaCyc:

General Background

Deoxyribonucleotides are synthesised de novo at the diphosphate level through reduction of the 2’-hydroxyl group of the corresponding ribonucleotides (see adenosine deoxyribonucleotides de novo biosynthesis II and guanosine deoxyribonucleotides de novo biosynthesis II). This reduction is mediated by the key enzyme ribonucleoside-diphosphate reductase.

The de novo synthesis of ribonucleotides is very expensive, and organisms have adapted to salvage potential precursors from their environment. Since nucleotides can not be imported into the cell due to the negative charge of the phosphate groups, salvage is limited to free bases and nucleosides. 

Salvage is very important for many types of organisms and cells. It has been shown that in quiescent or terminally differentiated mammalian cells, resting in the G0 phase, ribonucleotide reductase is not produced due to a block during transcription and the cells rely on salvage for deoxyribonucleotides for DNA repair [PMID 3044582, 1696835]. Similarly, the salvage pathway is the sole provider of deoxyribonucleotides to be used in DNA repair or mitochondrial DNA replication in G1 cells.

The deoxyribonucleosides enter through the cell membrane by facilitated diffusion via a low affinity, high capacity, non-concentrative nucleoside carrier protein with a wide specificity, possessed by almost all animal cells [PMID 3048401]. The next step in the salvage pathway is the phosphorylation of the nucleosides to monophosphates. Once phosphorylation occurs, the nucleotides are trapped intracellularly due to their negative charge.

About This Pathway

The salvage of purine deoxynucleosides to deoxynucleotides is common, but not universal. For example, the yeast Saccharomyces cerevisiae does not have the enzymes that phosphorylate purine deoxynucleosides to deoxynucleoside monophopsphates, and thus is not able to utilize this salvage pathway.

Mammalian cells contain four principal nucleoside kinase salvage enzymes, namely deoxycytidine kinase (HS08100, EC 2.7.1.74), thymidine kinases 1 and 2 (HS09657 and HS09420, EC 2.7.1.21), and deoxyguanosine kinase (HS03819, EC 2.7.1.113). In addition, adenosine kinase (HS08097, EC 2.7.1.20) should also be considered a deoxyribonucleoside salvage enzyme, because it is can phosphorylate 2'-deoxyadenosine, although with much lower efficiency that the other enzymes [PMID 7494863].

The phosphorylation of purine deoxyribonucleosides in mammalian cells is mediated predominantly by two of these enzymes, the cytosolic deoxycytidine kinase (HS08100) and the mitochondrial deoxyguanosine kinase (HS03819). The mitochondrial deoxyguanosine kinase is responsible for phosphorylation of purine deoxyribonucleosides in the mitochondrial matrix. It phosphorylate 2'-deoxyguanosine and 2'-deoxyinosine with high affinity (Km < 25 μM) and 2'-deoxyadenosine with lower affinity (Km > 60 μM) [PMID 6295492].

Despite of its name, deoxycytidine kinase catalyzes the phosphorylation of not only 2'-deoxycytidine but also 2'-deoxyadenosine and 2'-deoxyguanosine [PMID 3030413, 7494863]. The enzyme can utilize either ATP or UTP as phosphoryl donors, and based on comparison of in vitro kinetic data of cytarabine phosphorylation by both compounds it has been suggested that UTP is the in vivo relevant donor [PMID 2021937, 1406603].

While there do not appear to exist dedicated enzymes that catalyze the phosphorylation of deoxyribonucleoside 5'-monophosphates to the diphosphate form, the enzymes that catalyze the phosphorylation of ribonucleoside monophosphates, namely adenylate kinase (EC 2.7.4.3) and guanylate kinase (EC 2.7.4.8), appear to also catalyze the reaction with the deoxynucleotides in all species studied so far [PMID 11008000].

Once the diphosphate forms are generated, they are phosphorylated to the triphosphate forms by the broad-substrate range nucleoside-diphosphate kinase (EC 2.7.4.6) [PMID 1659321, 12009894].

Steps:
1. 2'-deoxyadenosine + ATP => H+ + dAMP + ADP (EC 2.7.1.74, 2.7.1.76, 2.7.1.145; DEOXYADENOSINE-KINASE-RXN)
   enzyme: 2'-deoxyadenosine kinase, encoded by 19049; evidence: computational
2. ATP + dAMP => ADP + dADP (EC 2.7.4.13, 2.7.4.11; DEOXYADENYLATE-KINASE-RXN)
   enzyme: dAMP kinase, encoded by 16595; evidence: computational
3. dADP + ATP => dATP + ADP (EC 2.7.4.6; DADPKIN-RXN)
   no enzyme is linked to this step in the database
4. 2'-deoxyguanosine + ATP => H+ + dGMP + ADP (EC 2.7.1.74, 2.7.1.113, 2.7.1.145; DEOXYGUANOSINE-KINASE-RXN)
   enzyme: 2'-deoxyguanosine kinase, encoded by 19049; evidence: computational
5. ATP + dGMP => ADP + dGDP (EC 2.7.4.13, 2.7.4.12; GMKALT-RXN)
   no enzyme is linked to this step in the database
6. dGDP + ATP => dGTP + ADP (EC 2.7.4.6; DGDPKIN-RXN)
   no enzyme is linked to this step in the database

Genes (4): 19049, 16595, 25723, 33687
